A KEGG organism pathway
Organism: Malaciobacter halophilus (Prokaryotes > Bacteria > Campylobacterota > Malaciobacter)
Derived from the reference map by orthology, which does not show that the pathway is active here.

## Reaction sequence 1 (genes listed for only part of it)
1. CO2 + D-Ribulose 1,5-bisphosphate => 3-Phospho-D-glycerate. Reaction R00024. No gene is listed for this step.
2. 3-Phospho-D-glycerate => 3-Phospho-D-glyceroyl phosphate. ATP + 3-Phospho-D-glycerate <=> ADP + 3-Phospho-D-glyceroyl phosphate (R01512, EC 2.7.2.3). Catalysed by phosphoglycerate kinase: pgk (AHALO_0261).
3. 3-Phospho-D-glyceroyl phosphate => D-Glyceraldehyde 3-phosphate. D-Glyceraldehyde 3-phosphate + Orthophosphate + NAD+ <=> 3-Phospho-D-glyceroyl phosphate + NADH + H+ (R01061, EC 1.2.1.12). Catalysed by glyceraldehyde 3-phosphate dehydrogenase (phosphorylating): gapA (AHALO_0260).
4. D-Glyceraldehyde 3-phosphate <=> Glycerone phosphate (R01015, EC 5.3.1.1). Catalysed by triosephosphate isomerase (TIM): tpiA (AHALO_0262).
5. D-Glyceraldehyde 3-phosphate + Glycerone phosphate => D-Fructose 1,6-bisphosphate. D-Fructose 1,6-bisphosphate <=> Glycerone phosphate + D-Glyceraldehyde 3-phosphate (R01068, EC 4.1.2.13). Catalysed by fructose-bisphosphate aldolase, class II: fbaA (AHALO_0440).
6. D-Fructose 1,6-bisphosphate => D-Fructose 6-phosphate. D-Fructose 1,6-bisphosphate + H2O <=> D-Fructose 6-phosphate + Orthophosphate (R00762, EC 3.1.3.11). Catalysed by fructose-1,6-bisphosphatase I: fbp (AHALO_1378).
7. D-Fructose 6-phosphate + D-Glyceraldehyde 3-phosphate <=> D-Erythrose 4-phosphate + D-Xylulose 5-phosphate (R01067, EC 2.2.1.1). Catalysed by transketolase: tkt (AHALO_2470), AHALO_2567, AHALO_2568.
8. D-Erythrose 4-phosphate + Glycerone phosphate => Sedoheptulose 1,7-bisphosphate. Sedoheptulose 1,7-bisphosphate <=> Glycerone phosphate + D-Erythrose 4-phosphate (R01829, EC 4.1.2.13). Catalysed by fructose-bisphosphate aldolase, class II: fbaA.
9. From the product of step 7: D-Erythrose 4-phosphate + D-Fructose 6-phosphate => Sedoheptulose 7-phosphate + D-Glyceraldehyde 3-phosphate. Sedoheptulose 7-phosphate + D-Glyceraldehyde 3-phosphate <=> D-Erythrose 4-phosphate + D-Fructose 6-phosphate (R08575, EC 2.2.1.2). Catalysed by transaldolase: tal (AHALO_2410).
10. From the product of step 8: Sedoheptulose 1,7-bisphosphate => Sedoheptulose 7-phosphate. Reaction R01845. No gene is listed for this step.
11. Sedoheptulose 7-phosphate + D-Glyceraldehyde 3-phosphate <=> D-Ribose 5-phosphate + D-Xylulose 5-phosphate (R01641, EC 2.2.1.1). Catalysed by transketolase: tkt, AHALO_2567, AHALO_2568.
12. D-Ribose 5-phosphate <=> D-Ribulose 5-phosphate (R01056, EC 5.3.1.6). Catalysed by ribose 5-phosphate isomerase B: rpiB (AHALO_0772).
13. From the product of step 11: D-Xylulose 5-phosphate => D-Ribulose 5-phosphate. D-Ribulose 5-phosphate <=> D-Xylulose 5-phosphate (R01529, EC 5.1.3.1). Catalysed by ribulose-phosphate 3-epimerase: rpe (AHALO_1801).
14. D-Ribulose 5-phosphate => D-Ribulose 1,5-bisphosphate. Reaction R01523. No gene is listed for this step.

## Further reactions
* Oxaloacetate => (S)-Malate. (S)-Malate + NAD+ <=> Oxaloacetate + NADH + H+ (R00342, EC 1.1.1.37). Catalysed by malate dehydrogenase: mdh (AHALO_1738).
* Oxaloacetate => Phosphoenolpyruvate. ATP + Oxaloacetate <=> ADP + Phosphoenolpyruvate + CO2 (R00341, EC 4.1.1.49). Catalysed by phosphoenolpyruvate carboxykinase (ATP): pckA (AHALO_1370).
* (S)-Malate <=> Pyruvate + CO2. (S)-Malate + NADP+ <=> Pyruvate + CO2 + NADPH + H+ (R00216, EC 1.1.1.40). Catalysed by malate dehydrogenase (oxaloacetate-decarboxylating)(NADP+): maeA (AHALO_1502).

The pathway described above: Carbon fixation in photosynthetic organisms - Malaciobacter halophilus
KEGG pathway ahs00710
Class: Metabolism > Energy metabolism
